MapMan bin: RNA biosynthesis > DNA-dependent RNA polymerase (Pol) complexes > Pol I-V shared regulatory components > subunit 4
Species: Glycine max
Database: MapMan bin assignment (PLAZA 5.0)
Identifier: 15.1.6.2
Parent bin: RNA biosynthesis > DNA-dependent RNA polymerase (Pol) complexes > Pol I-V shared regulatory components

Genes assigned to this bin (6):
- Glyma.08G146800
- LOC100499661 (uncharacterized LOC100499661)
- LOC100527316 (DNA-directed RNA polymerase II subunit)
- LOC100527704 (DNA-directed RNA polymerase II subunit RPB4)
- LOC100775535 (DNA-directed RNA polymerases IV and V subunit 4)
- LOC100809792 (DNA-directed RNA polymerases IV and V subunit 4)
